Pathway: Arginine and proline metabolism - Niabella ginsenosidivorans
KEGG pathway nia00330
Organism: Niabella ginsenosidivorans (Prokaryotes > Bacteria > Bacteroidota > Niabella)
Projected from a reference pathway through KEGG orthologs, so not all of it need apply to this organism.
Class: Metabolism > Amino acid metabolism

Proline metabolism (module M00972, complete in this genome):
1. L-Ornithine <=> L-Glutamate 5-semialdehyde. L-Ornithine + 2-Oxoglutarate <=> L-Glutamate 5-semialdehyde + L-Glutamate (R00667, EC 2.6.1.13). Catalysed by ornithine--oxo-acid transaminase: A8C56_10705.
2. L-Glutamate 5-semialdehyde <=> (S)-1-Pyrroline-5-carboxylate. L-Glutamate 5-semialdehyde <=> (S)-1-Pyrroline-5-carboxylate + H2O (R03314). Non-enzymatic.
3. (S)-1-Pyrroline-5-carboxylate <=> L-Proline. L-Proline + NAD+ <=> (S)-1-Pyrroline-5-carboxylate + NADH + H+ (R01248, EC 1.5.1.2). Catalysed by pyrroline-5-carboxylate reductase: A8C56_03090. Alternatively: L-Proline + NADP+ <=> (S)-1-Pyrroline-5-carboxylate + NADPH + H+ (R01251, EC 1.5.1.2). Catalysed by pyrroline-5-carboxylate reductase: A8C56_03090.
4. L-Proline => (S)-1-Pyrroline-5-carboxylate. L-Proline + Quinone <=> (S)-1-Pyrroline-5-carboxylate + Hydroquinone (R01253, EC 1.5.5.2). Catalysed by proline dehydrogenase: A8C56_09980.

Polyamine biosynthesis, arginine => agmatine => putrescine => spermidine (module M00133, partly present):
1. L-Arginine => Agmatine. L-Arginine <=> Agmatine + CO2 (R00566, EC 4.1.1.19). Catalysed by arginine decarboxylase: A8C56_05900.
2. Agmatine => Putrescine. Agmatine + H2O <=> Putrescine + Urea (R01157, EC 3.5.3.11). Catalysed by agmatinase: A8C56_13975.
3. New starting compound: S-Adenosyl-L-methionine => S-Adenosylmethioninamine. Reaction R00178. No gene is listed for this step.
4. S-Adenosylmethioninamine + Putrescine => Spermidine. Reaction R01920. No gene is listed for this step.

GABA biosynthesis, eukaryotes, putrescine => GABA (module M00135, partly present):
1. Putrescine => N-Acetylputrescine. Reaction R01156. No gene is listed for this step.
2. N-Acetylputrescine => N4-Acetylaminobutanal. N-Acetylputrescine + H2O + Oxygen <=> N4-Acetylaminobutanal + Ammonia + Hydrogen peroxide (R04025, EC 1.4.3.4). Catalysed by monoamine oxidase: A8C56_07580.
3. N4-Acetylaminobutanal => 4-Acetamidobutanoate. N4-Acetylaminobutanal + NAD+ + H2O <=> 4-Acetamidobutanoate + NADH + H+ (R05050, EC 1.2.1.3). Catalysed by aldehyde dehydrogenase (NAD+): A8C56_17435.
4. 4-Acetamidobutanoate => 4-Aminobutanoate. Reaction R01987. No gene is listed for this step.

Further reactions:
L-Glutamate 5-semialdehyde => L-Glutamate. L-Glutamate 5-semialdehyde + NADP+ + H2O <=> L-Glutamate + NADPH + H+ (R13148, EC 1.2.1.88). Catalysed by 1-pyrroline-5-carboxylate dehydrogenase: A8C56_15300.
Agmatine => N-Carbamoylputrescine. Agmatine + H2O <=> N-Carbamoylputrescine + Ammonia (R01416, EC 3.5.3.12). Catalysed by agmatine deiminase: A8C56_16325.
N-Carbamoylputrescine => Putrescine. N-Carbamoylputrescine + H2O <=> Putrescine + CO2 + Ammonia (R01152, EC 3.5.1.53). Catalysed by N-carbamoylputrescine amidase: A8C56_16335.
4-Aminobutyraldehyde => 4-Aminobutanoate. 4-Aminobutyraldehyde + NADP+ + H2O <=> 4-Aminobutanoate + NADPH + H+ (R01986, EC 1.2.1.3). Catalysed by aldehyde dehydrogenase (NAD+): A8C56_17435.
4-Aminobutyraldehyde => 4-Aminobutanoate. 4-Aminobutyraldehyde + NAD+ + H2O <=> 4-Aminobutanoate + NADH + H+ (R02549, EC 1.2.1.3). Catalysed by aldehyde dehydrogenase (NAD+): A8C56_17435.
L-Glutamate 5-semialdehyde => L-Glutamate. L-Glutamate 5-semialdehyde + NAD+ + H2O <=> L-Glutamate + NADH + H+ (R00245, EC 1.2.1.88). Catalysed by 1-pyrroline-5-carboxylate dehydrogenase: A8C56_15300.
(S)-1-Pyrroline-5-carboxylate => L-Glutamate. (S)-1-Pyrroline-5-carboxylate + NAD+ + 2 H2O <=> L-Glutamate + NADH + H+ (R00707, EC 1.2.1.88). Catalysed by 1-pyrroline-5-carboxylate dehydrogenase: A8C56_15300.
L-1-Pyrroline-3-hydroxy-5-carboxylate => Hydroxyproline. Hydroxyproline + NAD+ <=> L-1-Pyrroline-3-hydroxy-5-carboxylate + NADH + H+ (R03291, EC 1.5.1.2). Catalysed by pyrroline-5-carboxylate reductase: A8C56_03090.
L-1-Pyrroline-3-hydroxy-5-carboxylate => Hydroxyproline. Hydroxyproline + NADP+ <=> L-1-Pyrroline-3-hydroxy-5-carboxylate + NADPH + H+ (R03293, EC 1.5.1.2). Catalysed by pyrroline-5-carboxylate reductase: A8C56_03090.
L-4-Hydroxyglutamate semialdehyde => L-erythro-4-Hydroxyglutamate. L-erythro-4-Hydroxyglutamate + NADH + H+ <=> L-4-Hydroxyglutamate semialdehyde + NAD+ + H2O (R05051, EC 1.2.1.88). Catalysed by 1-pyrroline-5-carboxylate dehydrogenase: A8C56_15300.
L-erythro-4-Hydroxyglutamate => (4R)-4-Hydroxy-2-oxoglutarate. L-erythro-4-Hydroxyglutamate + 2-Oxoglutarate <=> (4R)-4-Hydroxy-2-oxoglutarate + L-Glutamate (R05052, EC 2.6.1.1). Catalysed by aspartate aminotransferase: A8C56_05710, A8C56_15370.
L-1-Pyrroline-3-hydroxy-5-carboxylate => L-erythro-4-Hydroxyglutamate. L-1-Pyrroline-3-hydroxy-5-carboxylate + NAD+ + 2 H2O <=> L-erythro-4-Hydroxyglutamate + NADH + H+ (R04444, EC 1.2.1.88). Catalysed by 1-pyrroline-5-carboxylate dehydrogenase: A8C56_15300.
L-1-Pyrroline-3-hydroxy-5-carboxylate => L-erythro-4-Hydroxyglutamate. L-1-Pyrroline-3-hydroxy-5-carboxylate + NADP+ + 2 H2O <=> L-erythro-4-Hydroxyglutamate + NADPH + H+ (R04445, EC 1.2.1.88). Catalysed by 1-pyrroline-5-carboxylate dehydrogenase: A8C56_15300.

Modules complete in this genome:
Proline degradation, proline => glutamate (M00970)
Proline metabolism (M00972)
